Polypeptide chain elongation in Aeriscardovia aeriphila

Class: Protein biosynthesis. Proteins placed by automatic annotation (unreviewed entries).

Other members. Genes: efp (AEAE_0786, A0A261FB19)
